A KEGG organism pathway
Organism: Oncorhynchus mykiss (rainbow trout) (Eukaryotes > Animals > Fishes > other Teleostei)
The steps and any description are KEGG's general ones. This genome's genes are matched to them by orthology.

## Interactions and regulation (reference wiring, genes placed by orthology)
- casp3b group (casp3b, casp3a, 110497496 [CASP3], 110525880 [CASP3]) activates xkr7a.
- casp3b group inhibits atp8a1 group (atp8a1, atp8a2, atp11a, 110490927 [DRS2], 110498209 [DRS2], 110538919 [DRS2], 110488757 [ATP11], 110495683 [ATP11], 110501300 [ATP11], 110504660 [ATP11], 110504953 [ATP11], 110521594 [ATP11], 110524470 [ATP11]).
- xkr7a binds bsg/110508526 [BSG].
- xkr7a changes state to Phosphatidylserine.
- Phosphatidylserine binds pros1, 110488487 [ADGRB1] group (110488487 [ADGRB1], 110496026 [ADGRB1], 110503762 [ADGRB1], 110539098 [ADGRB1]), havcr1/havcr2 and stab1/stab2.
- pros1 binds mertka and tyro3/110505802 [TYRO3].
- mertka indirectly activates 110521892 [ERK] group (110521892 [ERK], 110525139 [ERK], 110535142 [ERK], 110539092 [ERK]).
- 110521892 [ERK] group indirectly induces expression of cox-2/ptgs2b/110508862 [PTGS2] and atp2a1l group (atp2a1l, atp2a1, 110497447 [ATP2A], 110509730 [ATP2A], 110521013 [ATP2A], 110523517 [ATP2A], 110525525 [ATP2A], 110533175 [ATP2A], 110534844 [ATP2A], 110535902 [ATP2A], 110537826 [ATP2A]).
- cox-2/ptgs2b/110508862 [PTGS2] indirectly activates Prostaglandin E2.
- Prostaglandin E2 activates ptger2a group (ptger2a, ptger4c, 110497541 [PTGER2], 110522542 [PTGER2], 110529782 [PTGER2], 110509598 [PTGER4], 110515628 [PTGER4], 110523383 [PTGER4], 110524158 [PTGER4], 110530110 [PTGER4], 110536332 [PTGER4]).
- ptger2a group indirectly activates creb1b group (creb1b, 110495586 [CREB1], 110495599 [CREB1], 110501854 [CREB1]).
- creb1b group induces expression of tgfb1a/100136774 [TGFB1]/110534057 [TGFB1].
- atp2a1l group indirectly inhibits camk2a group (camk2a, camk2b2, camk2b1, camk2g2, camk2d1, 110491356 [CAMK2], 110498949 [CAMK2], 110500890 [CAMK2], 110502444 [CAMK2], 110509551 [CAMK2], 110512934 [CAMK2], 110534177 [CAMK2], 110536395 [CAMK2], 118936807 [CAMK2]).
- camk2a group phosphorylates mapk14a group (mapk14a, mapk12a, mapk13, 110490392 [P38], 110490762 [P38], 110491903 [P38], 110494762 [P38], 110497890 [P38], 110500090 [P38], 110500091 [P38], 110528948 [P38], 110532744 [P38], 110532753 [P38]).
- mapk14a group phosphorylates 110492466 [MAPKAPK2]/110528685 [MAPKAPK2]/110531961 [MAPKAPK2].
- 110492466 [MAPKAPK2]/110528685 [MAPKAPK2]/110531961 [MAPKAPK2] changes state to 110502637 [ALOX5]/110532793 [ALOX5] (phosphorylation).
- tyro3/110505802 [TYRO3] binds elmo1/110496650 [ELMO1].
- elmo1/110496650 [ELMO1] binds 110513667 [DOCK1]/110514830 [DOCK1].
- 110513667 [DOCK1]/110514830 [DOCK1] activates rac1 group (rac1, 110486794 [RAC1], 110502935 [RAC1], 110538756 [RAC1]).
- rac1 group activates 110498663 [ABCA1]/110500599 [ABCA1]/110505064 [ABCA1].
- 110488487 [ADGRB1] group binds elmo1/110496650 [ELMO1].
- havcr1/havcr2 activates rac1 group.
- stab1/stab2 binds gulp1a group (gulp1a, 110491854 [GULP1], 110495636 [GULP1], 110520596 [GULP1]).
- gulp1a group activates rac1 group.
- atp8a1 group binds cdc50c.
- atp8a1 group changes state to Phosphatidylserine.
- ATP binds 110503199 [P2RY2] group (110503199 [P2RY2], 110508012 [P2RY2], 110503195 [P2RY6], 110508019 [P2RY6], 110503248 [P2RY12], 110508060 [P2RY12]).
- UTP binds 110503199 [P2RY2] group.
- Sphingosine 1-phosphate binds 110488417 [S1PR1]/110524100 [S1PR1].
- 110488417 [S1PR1]/110524100 [S1PR1] activates nfatc2b group (nfatc2b, nfatc1, nfatc3b, nfatc3a, nfatc4, 110492056 [NFATC2], 110532618 [NFATC2], 110489695 [NFATC1], 110496087 [NFATC1], 110518416 [NFATC1], 110506757 [NFATC3], 110524125 [NFATC3], 110508500 [NFATC4]).
- nfatc2b group induces expression of hif1a group (hif1a, hif1al2, arnt, 110492879 [HIF1A], 110503712 [HIF1A], 110505629 [HIF1A], 110501040 [ARNT]).
- hif1a group induces expression of epoa group (epoa, 110509923 [EPO], 110531655 [EPO], 110533936 [EPO]).
- epoa group binds epor/110538308 [EPOR].
- epor/110538308 [EPOR] activates jak2a/jak2b/110536972 [JAK2].
- jak2a/jak2b/110536972 [JAK2] phosphorylates 110521892 [ERK] group.
- 110521892 [ERK] group activates cebpb/100379112 [CEBPB].
- cebpb/100379112 [CEBPB] induces expression of pparg/100505416 [NR1C3]/110492412 [NR1C3].
- pparg/100505416 [NR1C3]/110492412 [NR1C3] binds rxrga/110509348 [RXRA].
- pparg/100505416 [NR1C3]/110492412 [NR1C3] induces expression of mertka and 110490485 [CD36]/110499981 [CD36].
- thbs1b group (thbs1b, 110497949 [THBS1], 110505508 [THBS1], 110529176 [THBS1]) binds 110490485 [CD36]/110499981 [CD36].
- 110490485 [CD36]/110499981 [CD36] indirectly activates map2k1 group (map2k1, tmek, map2k2a, map2k2b, 110508416 [MAP2K2]).
- map2k1 group phosphorylates 110521892 [ERK] group.
- ano3 group (ano3, ano7, ano11, 110522704 [ANO3], 100653449 [ANO4], 110502607 [ANO5], 110506644 [ANO5], 110521188 [ANO5], 110526514 [ANO5]) changes state to Phosphatidylserine.
- calr3a group (calr3a, calr, calr3b, 110508839 [CALR], 110524201 [CALR], 110530192 [CALR]) binds 110491981 [LRP1]/110494239 [LRP1]/110531237 [LRP1] and c1qa/c1qb/c1qc.
- c1qa/c1qb/c1qc binds 110491981 [LRP1]/110494239 [LRP1]/110531237 [LRP1] and 110503848 [SCARF1]/110507680 [SCARF1].
- 110491981 [LRP1]/110494239 [LRP1]/110531237 [LRP1] binds gulp1a group.
- 110503848 [SCARF1]/110507680 [SCARF1] binds gulp1a group.
- pecam1b/pecam1a binds pecam1b/pecam1a.
- pecam1b/pecam1a activates 110509434 [PTPN6]/110509511 [PTPN6].
- 110501956 [ITGAV]/110522711 [ITGAV] binds itgb5 group (itgb5, 110486231 [ITGB3], 110491676 [ITGB3], 110538161 [ITGB3], 110501818 [ITGB5]).
- itgb5 group binds ptk2aa group (ptk2aa, 110496881 [PTK2], 110507293 [PTK2], 110520760 [PTK2]).
- ptk2aa group phosphorylates 110520323 [BCAR1].
- 110520323 [BCAR1] binds 110503643 [CRK] group (110503643 [CRK], 110507520 [CRK], 110509747 [CRK], 110523531 [CRK], 110533469 [CRK], 110537676 [CRK]).
- 110503643 [CRK] group activates 110513667 [DOCK1]/110514830 [DOCK1] by binding.
- adam17a group (adam17a, adam17b, adam10a, 110498110 [ADAM17], si:ch1073-396h14.1, 110502564 [ADAM10], 110521213 [ADAM10], 118944511 [ADAM10]) inhibits mertka.
- axl/110534055 [AXL] binds elmo1/110496650 [ELMO1].
- megf11 group (megf11, megf10, 118944439 [MEGF10_11], 118964977 [MEGF10_11]) binds c1qa/c1qb/c1qc and gulp1a group.
- rab5ab group (rab5ab, rab5c, 110487983 [RAB5A], 110488005 [RAB5A], 110496594 [RAB5A], 110501847 [RAB5B], 110520232 [RAB5B], 110528235 [RAB5B], 110486260 [RAB5C], 110491689 [RAB5C]) binds tgfbrap1 group (tgfbrap1, vps8, vps11, vps18, si:ch211-266g18.9, 118941019 [VPS3], 110514219 [VPS8], 110495616 [VPS16], 110495617 [VPS16], 110529288 [VPS18], 110525686 [VPS33A], 110536052 [VPS33A]).
- S-Adenosyl-L-methionine activates 110497603 [DNMT3]/110505844 [DNMT3]/110531067 [DNMT3].
- 110497603 [DNMT3]/110505844 [DNMT3]/110531067 [DNMT3] indirectly inhibits dusp8a group (dusp8a, dusp16, dusp2, 110492406 [DUSP2S], 110493322 [DUSP2S], 110494836 [DUSP2S], 110495099 [DUSP2S], 110516132 [DUSP2S], 110521303 [DUSP2S], 110521913 [DUSP2S], 110523806 [DUSP2S], 110528661 [DUSP2S], 110532001 [DUSP2S], 110537118 [DUSP2S], si:ch211-195b15.8, 118942857 [DUSP2S]).
- dusp8a group inhibits 110521892 [ERK] group.
- NAD+ activates 110502261 [SIRT1]/110526236 [SIRT1].
- slc66a1/110508032 [PQLC2] changes state to L-Arginine.
- vps11 group (vps11, vps18, vps41, 110495616 [VPS16], 110495617 [VPS16], 110529288 [VPS18], 110525686 [VPS33A], 110536052 [VPS33A], 110498297 [VPS39], 110504288 [VPS39], 110535636 [VPS41]) binds 110494293 [RAB7A] group (110494293 [RAB7A], 110494516 [RAB7A], zgc:100918, 110523424 [RAB7A], 110527948 [RAB7A], 110528142 [RAB7A], 110536016 [RAB7A]).
- lipf/110498985 [LIPA] activates nr1h3/110506299 [NR1H3] and pparda group (pparda, ppardb, pparg, 110494977 [NR1C2], 100505416 [NR1C3], 110492412 [NR1C3]).
- nr1h3/110506299 [NR1H3] induces expression of 110498663 [ABCA1]/110500599 [ABCA1]/110505064 [ABCA1] and tgfb1a/100136774 [TGFB1]/110534057 [TGFB1].
- pla2g15/110512398 [LYPLA3] activates pparda group.

## Genes
- 110497954: cytochrome b-c1 complex subunit Rieske, mitochondrial [K00411; EC 7.1.1.8]
- 110506369: cytochrome b-c1 complex subunit Rieske, mitochondrial [K00411; EC 7.1.1.8]
- 110526261: cytochrome b-c1 complex subunit Rieske, mitochondrial [K00411; EC 7.1.1.8]
- 110502637: polyunsaturated fatty acid 5-lipoxygenase [K00461; EC 1.13.11.34]
- 110532793: polyunsaturated fatty acid 5-lipoxygenase [K00461; EC 1.13.11.34]
- lipf (110491379): gastric triacylglycerol lipase isoform X1 [K01052; EC 3.1.1.13]
- 110498985: lysosomal acid lipase/cholesteryl ester hydrolase [K01052; EC 3.1.1.13]
- 110503799: caspase-1 isoform X1 [K01370; EC 3.4.22.36]
- 110507087: caspase-1 [K01370; EC 3.4.22.36]
- 100136179: arginase-1 [K01476; EC 3.5.3.1]
- 110498289: arginase-2, mitochondrial [K01476; EC 3.5.3.1]
- 110499023: arginase-1 isoform X1 [K01476; EC 3.5.3.1]
- arg2 (110506002): arginase-2, mitochondrial [K01476; EC 3.5.3.1]
- 110497782: ornithine decarboxylase 1 [K01581; EC 4.1.1.17]
- 110505682: ornithine decarboxylase 1 [K01581; EC 4.1.1.17]
- casp3b (100653443): caspase-3b [K02187; EC 3.4.22.56]
- 110497496: caspase-3 [K02187; EC 3.4.22.56]
- 110525880: caspase-3 isoform X2 [K02187; EC 3.4.22.56]
- casp3a (110534285): caspase-3a [K02187; EC 3.4.22.56]
- 110503806: pannexin-1 [K03443]
- 110507644: pannexin-1 [K03443]
- 110533772: pannexin-1 [K03443]
- pros1 (110495335): protein S [K03908]
- c1qa (110510310): complement C1q subcomponent subunit A [K03986]
- c1qb (110510313): complement C1q subcomponent subunit B [K03987]
- c1qc (110510309): complement C1q subcomponent subunit C [K03988]
- 110497541: prostaglandin E2 receptor EP2 subtype [K04259]
- ptger2a (110505223): prostaglandin E receptor 2a (subtype EP2) [K04259]
- 110522542: prostaglandin E2 receptor EP2 subtype [K04259]
- 110529782: prostaglandin E2 receptor EP2 subtype-like [K04259]
- ptger4c (110508933): prostaglandin E receptor 4 (subtype EP4) c [K04261]
- 110509598: prostaglandin E2 receptor EP4 subtype [K04261]
- 110515628: prostaglandin E2 receptor EP4 subtype-like [K04261]
- 110523383: prostaglandin E2 receptor EP4 subtype [K04261]
- 110524158: prostaglandin E2 receptor EP4 subtype [K04261]
- 110530110: prostaglandin E2 receptor EP4 subtype-like [K04261]
- 110536332: prostaglandin E2 receptor EP4 subtype-like [K04261]
- 110503199: P2Y purinoceptor 2 [K04269]
- 110508012: P2Y purinoceptor 2-like [K04269]
- 110503195: P2Y purinoceptor 3 [K04272]
- 110508019: P2Y purinoceptor 3 [K04272]
- 110488417: sphingosine 1-phosphate receptor 1 [K04288]
- 110524100: sphingosine 1-phosphate receptor 1 [K04288]
- 110503248: P2Y purinoceptor 12 [K04298]
- 110508060: P2Y purinoceptor 12 [K04298]
- map2k1 (110522687): dual specificity mitogen-activated protein kinase kinase 1 isoform X1 [K04368; EC 2.7.12.2]
- tmek (100136127): MAPK /ERK kinase [K04369; EC 2.7.12.2]
- 110508416: dual specificity mitogen-activated protein kinase kinase 2 isoform X1 [K04369; EC 2.7.12.2]
- map2k2a (110524297): dual specificity mitogen-activated protein kinase kinase 2 [K04369; EC 2.7.12.2]
- map2k2b (110530696): dual specificity mitogen-activated protein kinase kinase 2b [K04369; EC 2.7.12.2]
- 110521892: mitogen-activated protein kinase 1 [K04371; EC 2.7.11.24]
- 110525139: mitogen-activated protein kinase 1 [K04371; EC 2.7.11.24]
- 110535142: mitogen-activated protein kinase 1 isoform X1 [K04371; EC 2.7.11.24]
- 110539092: mitogen-activated protein kinase 1 [K04371; EC 2.7.11.24]
- rac1 (100301844): ras-related C3 botulinum toxin substrate 1 [K04392]
- 110486794: ras-related C3 botulinum toxin substrate 1 isoform X1 [K04392]
- 110502935: ras-related C3 botulinum toxin substrate 1 [K04392]
- 110538756: ras-related C3 botulinum toxin substrate 1 isoform X1 [K04392]
- casp7 (110498822): caspase-7 isoform X1 [K04397; EC 3.4.22.60]
- 110516770: caspase-3-like isoform X1 [K04397; EC 3.4.22.60]
- 110503643: adapter molecule crk [K04438]
- 110507520: adapter molecule crk [K04438]
- 110509747: crk-like protein [K04438]
- 110523531: crk-like protein isoform X1 [K04438]
- 110533469: adapter molecule crk [K04438]
- 110537676: adapter molecule crk [K04438]
- 110490392: mitogen-activated protein kinase 12 isoform X3 [K04441; EC 2.7.11.24]
- 110490762: mitogen-activated protein kinase 11 isoform X1 [K04441; EC 2.7.11.24]
- 110491903: mitogen-activated protein kinase 14A [K04441; EC 2.7.11.24]
- mapk14a (110491913): mitogen-activated protein kinase 14A isoform X1 [K04441; EC 2.7.11.24]
- 110494762: mitogen-activated protein kinase 14A isoform X1 [K04441; EC 2.7.11.24]
- 110497890: mitogen-activated protein kinase 12 isoform X1 [K04441; EC 2.7.11.24]
- 110500090: mitogen-activated protein kinase 12 isoform X1 [K04441; EC 2.7.11.24]
- 110500091: mitogen-activated protein kinase 11 [K04441; EC 2.7.11.24]
- mapk12a (110522951): mitogen-activated protein kinase 12 [K04441; EC 2.7.11.24]
- 110528948: mitogen-activated protein kinase 14A isoform X1 [K04441; EC 2.7.11.24]
- mapk13 (110532174): mitogen-activated protein kinase 13 [K04441; EC 2.7.11.24]
- 110532744: mitogen-activated protein kinase 14A isoform X1 [K04441; EC 2.7.11.24]
- 110532753: mitogen-activated protein kinase 14A [K04441; EC 2.7.11.24]
- 110492466: MAP kinase-activated protein kinase 2 isoform X1 [K04443; EC 2.7.11.1]
- 110528685: MAP kinase-activated protein kinase 2 isoform X1 [K04443; EC 2.7.11.1]
- 110531961: MAP kinase-activated protein kinase 2 [K04443; EC 2.7.11.1]
- 110489695: nuclear factor of activated T-cells, cytoplasmic 1 isoform X1 [K04446]
- nfatc1 (110496069): nuclear factor of activated T-cells, cytoplasmic 1 [K04446]
- 110496087: nuclear factor of activated T-cells, cytoplasmic 1 isoform X1 [K04446]
- 110518416: nuclear factor of activated T-cells, cytoplasmic 1 isoform X1 [K04446]
- jak2a (110523953): tyrosine-protein kinase JAK2 isoform X1 [K04447; EC 2.7.10.2]
- jak2b (110525449): tyrosine-protein kinase JAK2 [K04447; EC 2.7.10.2]
- 110536972: tyrosine-protein kinase JAK2 isoform X1 [K04447; EC 2.7.10.2]
- 110492406: dual specificity protein phosphatase 7 [K04459; EC 3.1.3.16, 3.1.3.48]
- dusp8a (110492563): dual specificity protein phosphatase 8 isoform X1 [K04459; EC 3.1.3.16, 3.1.3.48]
- 110493322: dual specificity protein phosphatase 5 [K04459; EC 3.1.3.16, 3.1.3.48]
- 110494836: dual specificity protein phosphatase 7 [K04459; EC 3.1.3.16, 3.1.3.48]
- 110495099: dual specificity protein phosphatase 5 [K04459; EC 3.1.3.16, 3.1.3.48]
- dusp16 (110514543): dual specificity protein phosphatase 16 [K04459; EC 3.1.3.16, 3.1.3.48]
- 110516132: dual specificity protein phosphatase 5 [K04459; EC 3.1.3.16, 3.1.3.48]
- 110521303: dual specificity protein phosphatase 8 isoform X2 [K04459; EC 3.1.3.16, 3.1.3.48]
- 110521913: tyrosine-protein phosphatase vhp-1-like [K04459; EC 3.1.3.16, 3.1.3.48]
- 110523806: dual specificity protein phosphatase 4 [K04459; EC 3.1.3.16, 3.1.3.48]
- 110528661: dual specificity protein phosphatase 7 [K04459; EC 3.1.3.16, 3.1.3.48]
- 110532001: dual specificity protein phosphatase 7 [K04459; EC 3.1.3.16, 3.1.3.48]
- dusp2 (110536214): dual specificity protein phosphatase 2 [K04459; EC 3.1.3.16, 3.1.3.48]
- 110537118: dual specificity protein phosphatase 4 [K04459; EC 3.1.3.16, 3.1.3.48]
- si:ch211-195b15.8 (110537904): tyrosine-protein phosphatase vhp-1 [K04459; EC 3.1.3.16, 3.1.3.48]
- 118942857: dual specificity protein phosphatase 16-like [K04459; EC 3.1.3.16, 3.1.3.48]
- pparda (100136658): peroxisome proliferator-activated receptor delta [K04504]
- ppardb (101268900): peroxisome proliferator-activated receptor delta [K04504]
- 110494977: peroxisome proliferator-activated receptor delta [K04504]
- 110491356: calcium/calmodulin-dependent protein kinase type II subunit delta isoform X1 [K04515; EC 2.7.11.17]
- 110498949: calcium/calmodulin-dependent protein kinase type II subunit gamma isoform X1 [K04515; EC 2.7.11.17]
- 110500890: calcium/calmodulin-dependent protein kinase type II subunit delta isoform X1 [K04515; EC 2.7.11.17]
- 110502444: calcium/calmodulin-dependent protein kinase type II subunit gamma isoform X1 [K04515; EC 2.7.11.17]
- 110509551: calcium/calmodulin-dependent protein kinase type II subunit beta isoform X1 [K04515; EC 2.7.11.17]
- camk2a (110510184): calcium/calmodulin-dependent protein kinase type II subunit alpha isoform X1 [K04515; EC 2.7.11.17]
- 110512934: calcium/calmodulin-dependent protein kinase type II delta 2 chain isoform X1 [K04515; EC 2.7.11.17]
- camk2b2 (110523332): calcium/calmodulin-dependent protein kinase type II subunit beta isoform X1 [K04515; EC 2.7.11.17]
- camk2b1 (110526035): calcium/calmodulin-dependent protein kinase type II subunit beta isoform X1 [K04515; EC 2.7.11.17]
- camk2g2 (110528479): calcium/calmodulin-dependent protein kinase type II subunit gamma isoform X1 [K04515; EC 2.7.11.17]
- camk2d1 (110531869): calcium/calmodulin-dependent protein kinase type II delta 1 chain isoform X5 [K04515; EC 2.7.11.17]
- 110534177: calcium/calmodulin-dependent protein kinase type II subunit alpha isoform X1 [K04515; EC 2.7.11.17]
- 110536395: calcium/calmodulin-dependent protein kinase type II subunit gamma isoform X1 [K04515; EC 2.7.11.17]
- 118936807: calcium/calmodulin-dependent protein kinase type II delta 2 chain isoform X1 [K04515; EC 2.7.11.17]
- 110491981: low-density lipoprotein receptor-related protein 1 isoform X1 [K04550]
- 110494239: low-density lipoprotein receptor-related protein 1 isoform X1 [K04550]
- 110531237: low-density lipoprotein receptor-related protein 1 isoform X1 [K04550]
- 110488487: adhesion G protein-coupled receptor B1 [K04596]
- 110496026: adhesion G protein-coupled receptor B1-like [K04596]
- 110503762: adhesion G protein-coupled receptor B1 isoform X1 [K04596]
- 110539098: adhesion G protein-coupled receptor B1 isoform X1 [K04596]
- 110485951: sphingosine kinase 1 [K04718; EC 2.7.1.91]
- 110486550: sphingosine kinase 1-like [K04718; EC 2.7.1.91]
- 110493671: sphingosine kinase 1 [K04718; EC 2.7.1.91]
- sphk2 (110520823): sphingosine kinase 2 [K04718; EC 2.7.1.91]
- 110536658: sphingosine kinase 2 [K04718; EC 2.7.1.91]
- 110538514: sphingosine kinase 2 [K04718; EC 2.7.1.91]
- epor (110486479): erythropoietin receptor [K05079]
- 110538308: erythropoietin receptor [K05079]
- axl (110511668): tyrosine-protein kinase receptor UFO [K05115; EC 2.7.10.1]
- 110534055: tyrosine-protein kinase receptor UFO [K05115; EC 2.7.10.1]
- tyro3 (110497658): tyrosine-protein kinase receptor TYRO3 isoform X1 [K05116; EC 2.7.10.1]
- 110505802: tyrosine-protein kinase receptor TYRO3 isoform X1 [K05116; EC 2.7.10.1]
- mertka (110499313): tyrosine-protein kinase Mer [K05117; EC 2.7.10.1]
- epoa (110500519): erythropoietin isoform X1 [K05437]
- 110509923: erythropoietin [K05437]
- 110531655: erythropoietin [K05437]
- 110533936: erythropoietin [K05437]
- il10 (100136835): interleukin-10 precursor [K05443]
- il10b (100653479): IL-10b protein precursor [K05443]
- 110498663: phospholipid-transporting ATPase ABCA1 isoform X1 [K05641]
- 110500599: phospholipid-transporting ATPase ABCA1 [K05641]
- 110505064: phospholipid-transporting ATPase ABCA1-like [K05641]
- 110509434: tyrosine-protein phosphatase non-receptor type 6 isoform X1 [K05697; EC 3.1.3.48]
- 110509511: tyrosine-protein phosphatase non-receptor type 6 [K05697; EC 3.1.3.48]
- ptk2aa (110488057): protein tyrosine kinase 2aa isoform X1 [K05725; EC 2.7.10.2]
- 110496881: focal adhesion kinase 1 isoform X1 [K05725; EC 2.7.10.2]
- 110507293: focal adhesion kinase 1-like isoform X1 [K05725; EC 2.7.10.2]
- 110520760: focal adhesion kinase 1 isoform X1 [K05725; EC 2.7.10.2]
- 110520323: breast cancer anti-estrogen resistance protein 1 isoform X1 [K05726]
- atp2a1l (110491767): ATPase sarcoplasmic/endoplasmic reticulum Ca2+ transporting 1, like isoform X1 [K05853; EC 7.2.2.10]
- 110497447: sarcoplasmic/endoplasmic reticulum calcium ATPase 2 [K05853; EC 7.2.2.10]
- 110509730: sarcoplasmic/endoplasmic reticulum calcium ATPase 2 [K05853; EC 7.2.2.10]
- 110521013: sarcoplasmic/endoplasmic reticulum calcium ATPase 1 [K05853; EC 7.2.2.10]
- 110523517: sarcoplasmic/endoplasmic reticulum calcium ATPase 2 isoform X1 [K05853; EC 7.2.2.10]
- 110525525: sarcoplasmic/endoplasmic reticulum calcium ATPase 2 isoform X1 [K05853; EC 7.2.2.10]
- 110533175: sarcoplasmic/endoplasmic reticulum calcium ATPase 2 [K05853; EC 7.2.2.10]
- 110534844: sarcoplasmic/endoplasmic reticulum calcium ATPase 1 [K05853; EC 7.2.2.10]
- 110535902: sarcoplasmic/endoplasmic reticulum calcium ATPase 2 isoform X2 [K05853; EC 7.2.2.10]
- 110537826: sarcoplasmic/endoplasmic reticulum calcium ATPase 1 isoform X1 [K05853; EC 7.2.2.10]
- atp2a1 (110537910): sarcoplasmic/endoplasmic reticulum calcium ATPase 1 [K05853; EC 7.2.2.10]
- 110495586: cyclic AMP-responsive element-binding protein 1 [K05870]
- 110495599: cyclic AMP-responsive element-binding protein 1 isoform X1 [K05870]
- 110501854: cyclic AMP-responsive element-binding protein 1 isoform X1 [K05870]
- creb1b (110520224): cyclic AMP-responsive element-binding protein 1b isoform X3 [K05870]
- 110498110: disintegrin and metalloproteinase domain-containing protein 17 isoform X1 [K06059; EC 3.4.24.86]
- adam17a (110505320): disintegrin and metalloproteinase domain-containing protein 17a isoform X1 [K06059; EC 3.4.24.86]
- adam17b (110522060): disintegrin and metalloproteinase domain-containing protein 17 [K06059; EC 3.4.24.86]
- pla2g15 (110493961): group XV phospholipase A2 [K06129; EC 3.1.1.5]
- 110512398: phospholipase A2 group XV [K06129; EC 3.1.1.5]
- 110490485: platelet glycoprotein 4 isoform X1 [K06259]
- 110499981: platelet glycoprotein 4 [K06259]
- pecam1b (110485934): platelet endothelial cell adhesion molecule isoform X4 [K06471]
- pecam1a (110538523): platelet endothelial cell adhesion molecule isoform X1 [K06471]
- 110501956: integrin alpha-V isoform X1 [K06487]
- 110522711: integrin alpha-V [K06487]
- 110486231: integrin beta-3 [K06493]
- 110491676: integrin beta-3 isoform X2 [K06493]
- 110538161: integrin beta-3 [K06493]
- 110508526: basigin-like isoform X1 [K06535]
- bsg (110524268): basigin isoform X1 [K06535]
- 110501818: integrin beta-5 isoform X1 [K06588]
- itgb5 (110520257): integrin beta-5 [K06588]
- si:ch1073-396h14.1 (110501717): disintegrin and metalloproteinase domain-containing protein 10 [K06704; EC 3.4.24.81]
- 110502564: disintegrin and metalloproteinase domain-containing protein 10 [K06704; EC 3.4.24.81]
- 110521213: disintegrin and metalloproteinase domain-containing protein 10 isoform X1 [K06704; EC 3.4.24.81]
- adam10a (110526414): disintegrin and metalloproteinase domain-containing protein 10 isoform X1 [K06704; EC 3.4.24.81]
- 118944511: disintegrin and metalloproteinase domain-containing protein 10-like [K06704; EC 3.4.24.81]
- 110491865: tyrosine-protein phosphatase non-receptor type 11 isoform X1 [K07293; EC 3.1.3.48]
- 110523836: tyrosine-protein phosphatase non-receptor type 11 [K07293; EC 3.1.3.48]
- 110532179: tyrosine-protein phosphatase non-receptor type 11 isoform X1 [K07293; EC 3.1.3.48]
- ptpn11a (110536802): tyrosine-protein phosphatase non-receptor type 11 isoform X1 [K07293; EC 3.1.3.48]
- glut1a (100135909): glucose transporter 1A [K07299]
- rab14l (110509796): ras-related protein Rab-14 [K07881]
- 110523590: ras-related protein Rab-14 [K07881]
- rab14 (110526078): ras-related protein Rab-14 [K07881]
- 110487983: ras-related protein Rab-5A [K07887]
- 110488005: ras-related protein Rab-5A [K07887]
- 110496594: ras-related protein Rab-5A [K07887]
- rab5ab (110515550): ras-related protein Rab-5A [K07887]
- 110501847: ras-related protein Rab-5B [K07888]
- 110520232: ras-related protein Rab-5B [K07888]
- 110528235: ras-related protein Rab-5B [K07888]
- 110486260: ras-related protein Rab-5C [K07889]
- 110491689: ras-related protein Rab-5C [K07889]
- rab5c (110538189): ras-related protein Rab-5C isoform X2 [K07889]
- 110494293: ras-related protein rab7 [K07897; EC 3.6.5.2]
- 110494516: ras-related protein rab7 [K07897; EC 3.6.5.2]
- zgc:100918 (110509643): ras-related protein rab7 [K07897; EC 3.6.5.2]
- 110523424: ras-related protein rab7 [K07897; EC 3.6.5.2]
- 110527948: ras-related protein rab7 [K07897; EC 3.6.5.2]
- 110528142: ras-related protein rab7 [K07897; EC 3.6.5.2]
- 110536016: ras-related protein Rab-7a isoform X1 [K07897; EC 3.6.5.2]
- 110501273: ras-related protein Rab-17 [K07909]
- calr3a (100136202): calreticulin [K08057]
- 110508839: calreticulin [K08057]
- calr (110521567): calreticulin [K08057]
- 110524201: calreticulin [K08057]
- 110530192: calreticulin [K08057]
- calr3b (110530795): calreticulin 3b [K08057]
- 110492722: MFS transporter, MCT family, solute carrier family 16 (monocarboxylic acid transporters), member 1 [K08179]
- 110494698: MFS transporter, MCT family, solute carrier family 16 (monocarboxylic acid transporters), member 1 [K08179]
- slc16a1a (110527763): MFS transporter, MCT family, solute carrier family 16 (monocarboxylic acid transporters), member 1 [K08179]
- hif1a (100135944): hypoxia-inducible factor 1-alpha [K08268]
- 110492879: endothelial PAS domain-containing protein 1-like isoform X1 [K08268]
- 110503712: hypoxia-inducible factor 1-alpha isoform X1 [K08268]
- 110505629: hypoxia-inducible factor 1-alpha-like isoform X1 [K08268]
- hif1al2 (110510148): hypoxia inducible factor 1 subunit alpha, like 2 isoform X1 [K08268]
- 110500538: probable G-protein coupled receptor 132 [K08426]
- 110521984: probable G-protein coupled receptor 132 [K08426]
- 110529754: probable G-protein coupled receptor 132 [K08426]
- si:dkey-165a24.9 (110531671): probable G-protein coupled receptor 132 [K08426]
- 110509348: retinoic acid receptor RXR-alpha-A isoform X1 [K08524]
- rxrga (110530170): retinoic acid receptor RXR-gamma-A isoform X1 [K08524]
- 100505416: peroxisome proliferator-activated receptor gamma [K08530]
- 110492412: peroxisome proliferator-activated receptor gamma [K08530]
- pparg (110528708): peroxisome proliferator-activated receptor gamma isoform X1 [K08530]
- nr1h3 (100286817): liver X receptor alpha [K08536]
- 110506299: liver X receptor alpha [K08536]
- cpt1 (100136831): carnitine palmitoyl transferase I [K08765; EC 2.3.1.21]
- cpt1b (100329197): carnitine palmitoyltransferase I-like [K08765; EC 2.3.1.21]
- cpt1ab (100653436): carnitine palmitoyltransferase 1Ab (liver) [K08765; EC 2.3.1.21]
- 110491659: carnitine O-palmitoyltransferase 1, liver isoform isoform X1 [K08765; EC 2.3.1.21]
- cpt1aa (110526800): carnitine O-palmitoyltransferase 1, liver isoform isoform X1 [K08765; EC 2.3.1.21]
- cpt1a2b (110537961): carnitine O-palmitoyltransferase 1, liver isoform isoform X1 [K08765; EC 2.3.1.21]
- 118964966: carnitine O-palmitoyltransferase 1, liver isoform-like isoform X1 [K08765; EC 2.3.1.21]
- arnt (100136759): aryl hydrocarbon receptor nuclear translocator [K09097]
- 110501040: aryl hydrocarbon receptor nuclear translocator [K09097]
- cebpb (100136165): CCAAT/enhancer binding protein (C/EBP), beta [K10048]
- 100379112: CCAAT/enhancer binding protein (C/EBP), beta [K10048]
- ch25h (110491381): cholesterol 25-hydroxylase-like protein [K10223; EC 1.14.99.38]
- 110495809: cholesterol 25-hydroxylase-like protein 1, member 1 [K10223; EC 1.14.99.38]
- 110498990: cholesterol 25-hydroxylase-like protein [K10223; EC 1.14.99.38]
- 110498991: cholesterol 25-hydroxylase-like protein [K10223; EC 1.14.99.38]
- 110509673: cholesterol 25-hydroxylase-like protein 2 [K10223; EC 1.14.99.38]
- 110522829: LOW QUALITY PROTEIN: cholesterol 25-hydroxylase-like protein 2 [K10223; EC 1.14.99.38]
- 110525871: cholesterol 25-hydroxylase-like protein [K10223; EC 1.14.99.38]
- 110529015: cholesterol 25-hydroxylase-like protein [K10223; EC 1.14.99.38]
- 110532186: cholesterol 25-hydroxylase-like protein 1, member 1 [K10223; EC 1.14.99.38]
- 110536255: cholesterol 25-hydroxylase-like protein [K10223; EC 1.14.99.38]
- 110502261: NAD-dependent protein deacetylase sirtuin-1 isoform X1 [K11411; EC 2.3.1.286]
- 110526236: NAD-dependent protein deacetylase sirtuin-1 [K11411; EC 2.3.1.286]
- cox-2 (100136025): cyclooxygenase-2 precursor [K11987; EC 1.14.99.1]
- 110508862: prostaglandin G/H synthase 2 [K11987; EC 1.14.99.1]
- ptgs2b (110521832): prostaglandin G/H synthase 2 precursor [K11987; EC 1.14.99.1]
- ptgs2b (110523034): prostaglandin G/H synthase 2 [K11987; EC 1.14.99.1]
- elmo1 (110488032): engulfment and cell motility protein 1 [K12366]
- 110496650: engulfment and cell motility protein 1 [K12366]
- 110488097: serine/threonine-protein kinase Sgk1 isoform X1 [K13302; EC 2.7.11.1]
- 110496705: serine/threonine-protein kinase Sgk1 [K13302; EC 2.7.11.1]
- sgk1 (110522663): serine/threonine-protein kinase Sgk1 isoform X1 [K13302; EC 2.7.11.1]
- 110529254: serine/threonine-protein kinase Sgk1 isoform X1 [K13302; EC 2.7.11.1]
- 100136774: transforming growth factor beta-1 proprotein [K13375]
- tgfb1a (101268942): transforming growth factor, beta 1a precursor [K13375]
- 110534057: transforming growth factor beta-1 proprotein-like [K13375]
- tgfb1a (118936254): transforming growth factor, beta 1a [K13375]
- 110513667: dedicator of cytokinesis protein 1 [K13708]
- 110514830: dedicator of cytokinesis protein 1 isoform X1 [K13708]
- atp8a1 (110489007): phospholipid-transporting ATPase IA isoform X1 [K14802; EC 7.6.2.1]
- 110490927: phospholipid-transporting ATPase IB isoform X1 [K14802; EC 7.6.2.1]
- 110498209: phospholipid-transporting ATPase IA isoform X1 [K14802; EC 7.6.2.1]
- atp8a2 (110536559): phospholipid-transporting ATPase IB isoform X1 [K14802; EC 7.6.2.1]
- 110538919: phospholipid-transporting ATPase IA isoform X1 [K14802; EC 7.6.2.1]
- pla2g6 (110512844): 85/88 kDa calcium-independent phospholipase A2-like isoform X1 [K16343; EC 3.1.1.4]
- 110515366: 85/88 kDa calcium-independent phospholipase A2 isoform X1 [K16343; EC 3.1.1.4]
- 110497949: thrombospondin-1 [K16857]
- 110505508: thrombospondin-1 [K16857]
- thbs1b (110522588): thrombospondin-1 isoform X1 [K16857]
- 110529176: thrombospondin-1 [K16857]
- 110492056: nuclear factor of activated T-cells, cytoplasmic 2 isoform X1 [K17332]
- nfatc2b (110528566): nuclear factor of activated T-cells, cytoplasmic 2 isoform X3 [K17332]
- 110532618: nuclear factor of activated T-cells, cytoplasmic 2 isoform X1 [K17332]
- nfatc3b (110499184): nuclear factor of activated T-cells, cytoplasmic 3 [K17333]
- 110506757: nuclear factor of activated T-cells, cytoplasmic 3-like isoform X1 [K17333]
- 110524125: nuclear factor of activated T-cells, cytoplasmic 3 [K17333]
- nfatc3a (110526622): nuclear factor of activated T-cells, cytoplasmic 3 isoform X1 [K17333]
- 110508500: nuclear factor of activated T-cells, cytoplasmic 4 [K17334]
- nfatc4 (110530573): nuclear factor of activated T-cells, cytoplasmic 4 [K17334]
- 110497603: DNA (cytosine-5)-methyltransferase 3A isoform X1 [K17398; EC 2.1.1.37]
- 110505844: DNA (cytosine-5)-methyltransferase 3A isoform X1 [K17398; EC 2.1.1.37]
- 110531067: DNA (cytosine-5)-methyltransferase 3A isoform X1 [K17398; EC 2.1.1.37]
- stab2 (110500164): stabilin-2 [K19013]
- stab1 (110494841): stabilin-1 [K19020]
- 110502607: anoctamin-5 isoform X1 [K19480]
- 110506644: anoctamin-5 isoform X2 [K19480]
- 110521188: anoctamin-5 isoform X1 [K19480]
- 110526514: anoctamin-5 isoform X1 [K19480]
- ano3 (110501053): anoctamin-3 [K19498]
- 110522704: anoctamin-3 [K19498]
- 100653449: anoctamin-4 isoform X1 [K19499]
- ano7 (110507339): anoctamin-7 [K19501]
- ano11 (110532375): anoctamin-7 [K19501]
- si:ch211-266g18.9 (110505252): transforming growth factor-beta receptor-associated protein 1 [K20177]
- tgfbrap1 (110527158): transforming growth factor-beta receptor-associated protein 1 homolog [K20177]
- 118941019: transforming growth factor-beta receptor-associated protein 1 homolog [K20177]
- vps8 (110496962): vacuolar protein sorting-associated protein 8 homolog isoform X1 [K20178]
- 110514219: vacuolar protein sorting-associated protein 8 homolog isoform X1 [K20178]
- vps11 (110537641): vacuolar protein sorting-associated protein 11 homolog [K20179]
- 110495616: vacuolar protein sorting-associated protein 16 homolog [K20180]
- 110495617: vacuolar protein sorting-associated protein 16 homolog [K20180]
- vps18 (110522616): vacuolar protein sorting-associated protein 18 homolog [K20181]
- 110529288: vacuolar protein sorting-associated protein 18 homolog isoform X1 [K20181]
- 110525686: vacuolar protein sorting-associated protein 33A [K20182]
- 110536052: vacuolar protein sorting-associated protein 33A isoform X1 [K20182]
- 110498297: vam6/Vps39-like protein isoform X1 [K20183]
- 110504288: vam6/Vps39-like protein isoform X1 [K20183]
- vps41 (110489923): vacuolar protein sorting-associated protein 41 homolog [K20184]
- 110535636: vacuolar protein sorting-associated protein 41 homolog [K20184]
- havcr1 (110533403): T-cell immunoglobulin and mucin domain-containing protein 4 isoform X1 [K20413]
- havcr2 (110537805): hepatitis A virus cellular receptor 1 homolog isoform X1 [K20413]
- 110491854: PTB domain-containing engulfment adapter protein 1 isoform X1 [K23285]
- 110495636: PTB domain-containing engulfment adapter protein 1-like isoform X1 [K23285]
- gulp1a (110501378): PTB domain-containing engulfment adapter protein 1 isoform X1 [K23285]
- 110520596: PTB domain-containing engulfment adapter protein 1 isoform X1 [K23285]
- 110508032: lysosomal amino acid transporter 1 homolog [K23678]
- slc66a1 (110532347): lysosomal amino acid transporter 1 homolog isoform X2 [K23678]
- megf11 (110510775): multiple epidermal growth factor-like domains protein 11 [K24068]
- megf10 (110523203): multiple epidermal growth factor-like domains protein 10 isoform X1 [K24068]
- 118944439: multiple epidermal growth factor-like domains protein 11 isoform X1 [K24068]
- 118964977: multiple epidermal growth factor-like domains protein 11 [K24068]
- 110503848: scavenger receptor class F member 1 isoform X1 [K24318]
- 110507680: scavenger receptor class F member 1 isoform X1 [K24318]
- xkr7a (110492738): XK-related protein 7 [K26811]
- 110488757: phospholipid-transporting ATPase 11C isoform X1 [K26934; EC 7.6.2.1]
- 110495683: probable phospholipid-transporting ATPase IH isoform X1 [K26934; EC 7.6.2.1]
- 110501300: probable phospholipid-transporting ATPase IH isoform X1 [K26934; EC 7.6.2.1]
- 110504660: probable phospholipid-transporting ATPase IH isoform X1 [K26934; EC 7.6.2.1]
- 110504953: phospholipid-transporting ATPase IG isoform X1 [K26934; EC 7.6.2.1]
- 110521594: probable phospholipid-transporting ATPase IF isoform X1 [K26934; EC 7.6.2.1]
- 110524470: probable phospholipid-transporting ATPase IF isoform X2 [K26934; EC 7.6.2.1]
- atp11a (110527351): probable phospholipid-transporting ATPase IH isoform X1 [K26934; EC 7.6.2.1]
- cdc50c (110520516): transmembrane protein 30C [K26935]

The pathway described above: Efferocytosis - Oncorhynchus mykiss (rainbow trout)
KEGG pathway omy04148
Class: Cellular Processes > Transport and catabolism
